# Polyamine metabolism > spermidine biosynthesis

Organism: Carpinus fangiana
Source: MapMan bin assignment (PLAZA 5.0)

Polyamine metabolism > spermidine biosynthesis > S-adenosyl methionine decarboxylase (8):
Cfa003653, Cfa007993, Cfa010146, Cfa010147, Cfa015543, Cfa019295, Cfa020767, Cfa023820

Polyamine metabolism > spermidine biosynthesis > spermidine synthase (1):
- Cfa009106

Polyamine metabolism > spermidine biosynthesis > thermospermine synthase (2):
Cfa015628, Cfa018011

Identifier: 8.2
Parent bin: Polyamine metabolism
Child terms with annotated genes: Polyamine metabolism > spermidine biosynthesis > S-adenosyl methionine decarboxylase (8); Polyamine metabolism > spermidine biosynthesis > spermidine synthase (1); Polyamine metabolism > spermidine biosynthesis > thermospermine synthase (2)
